Organism: Sporocytophaga myxococcoides. Proteins placed by automatic annotation (unreviewed entries).

Member: phosphatidylglycerol--prolipoprotein diacylglyceryl transferase (EC 2.5.1.145). Genes: lgt (MYP_3803, A0A098LK53)
  L-cysteinyl-[prolipoprotein] + a 1,2-diacyl-sn-glycero-3-phospho-(1'-sn-glycerol) = an S-1,2-diacyl-sn-glyceryl-L-cysteinyl-[prolipoprotein] + sn-glycerol 1-phosphate + H(+) [RHEA:56712]

Pathway: lipoprotein biosynthesis (diacylglyceryl transfer) (protein modification) in Sporocytophaga myxococcoides.
